AGORA2 Barnesiella intestinihominis ERR1204051: Starch and sucrose metabolism
Organism: Barnesiella intestinihominis ERR1204051
12 reactions and 18 genes.

1. Amylomaltase (maltotriose), EC 2.4.1.25
   Maltose + maltotriose -> D-glucose + Maltotetraose  (cytosol)
   Genes: ERR1204051.contigs.RAST.CDS.1831

2. beta-glucosidase (methyl-alpha-D-glucoside), EC 3.2.1.21
   H2O + alpha-Methyl-D-glucoside <-> D-glucose + methanol  (cytosol)
   Genes: ERR1204051.contigs.RAST.CDS.2260 or ERR1204051.contigs.RAST.CDS.2258 or ERR1204051.contigs.RAST.CDS.1647 or ERR1204051.contigs.RAST.CDS.2020 or ERR1204051.contigs.RAST.CDS.1767 or ERR1204051.contigs.RAST.CDS.632

3. beta-glucosidase, EC 3.2.1.21
   H2O + beta-Methylglucoside <-> D-glucose + methanol  (cytosol)
   Genes: ERR1204051.contigs.RAST.CDS.2258 or ERR1204051.contigs.RAST.CDS.2260 or ERR1204051.contigs.RAST.CDS.1647 or ERR1204051.contigs.RAST.CDS.2020 or ERR1204051.contigs.RAST.CDS.1767 or ERR1204051.contigs.RAST.CDS.632

4. Amylomaltase (maltotetraose), EC 2.4.1.25
   Maltose + Maltotetraose -> D-glucose + maltopentaose  (cytosol)
   Genes: ERR1204051.contigs.RAST.CDS.1831

5. Amylomaltase (maltopentaose), EC 2.4.1.25
   Maltose + maltopentaose -> D-glucose + Maltohexaose  (cytosol)
   Genes: ERR1204051.contigs.RAST.CDS.1831

6. Amylomaltase (maltohexaose), EC 2.4.1.25
   Maltose + Maltohexaose -> D-glucose + maltoheptaose  (cytosol)
   Genes: ERR1204051.contigs.RAST.CDS.1831

7. 1,4-beta-D-Glucan glucohydrolase, EC 3.2.1.21
   cellobiose + H2O -> 2 D-glucose  (cytosol)
   Genes: ERR1204051.contigs.RAST.CDS.2258 or ERR1204051.contigs.RAST.CDS.2260 or ERR1204051.contigs.RAST.CDS.1647 or ERR1204051.contigs.RAST.CDS.2020 or ERR1204051.contigs.RAST.CDS.1767 or ERR1204051.contigs.RAST.CDS.632

8. glycogen phosphorylase
   Glycogen + phosphate -> D-Glucose 1-phosphate  (cytosol)
   Genes: ERR1204051.contigs.RAST.CDS.216

9. Alpha-Glucosidase, EC 3.2.1.20
   H2O + Maltose -> 2 D-glucose  (cytosol)
   Genes: (ERR1204051.contigs.RAST.CDS.734 or ERR1204051.contigs.RAST.CDS.841 or ERR1204051.contigs.RAST.CDS.444 or ERR1204051.contigs.RAST.CDS.1649) or (ERR1204051.contigs.RAST.CDS.2816 or ERR1204051.contigs.RAST.CDS.46 or ERR1204051.contigs.RAST.CDS.981)

10. maltose O-acetyltransferase, EC 2.3.1.79
   Acetyl-CoA + Maltose <-> Acetyl-maltose + CoA  (cytosol)
   Genes: ERR1204051.contigs.RAST.CDS.1919 or ERR1204051.contigs.RAST.CDS.1055

11. alpha,alpha-trehalose-phosphate synthase (UDP-forming), EC 2.4.1.15
   D-Glucose 6-phosphate + UDPglucose -> H+ + alpha,alpha-Trehalose 6-phosphate + UDP  (cytosol)
   Genes: ERR1204051.contigs.RAST.CDS.192

12. trehalose-phosphatase, EC 3.1.3.12
   H2O + alpha,alpha-Trehalose 6-phosphate -> phosphate + Trehalose  (cytosol)
   Genes: ERR1204051.contigs.RAST.CDS.192

Genes: ERR1204051.contigs.RAST.CDS.1831, ERR1204051.contigs.RAST.CDS.2258, ERR1204051.contigs.RAST.CDS.2260, ERR1204051.contigs.RAST.CDS.1647, ERR1204051.contigs.RAST.CDS.2020, ERR1204051.contigs.RAST.CDS.1767, ERR1204051.contigs.RAST.CDS.632, ERR1204051.contigs.RAST.CDS.216, ERR1204051.contigs.RAST.CDS.734, ERR1204051.contigs.RAST.CDS.841, ERR1204051.contigs.RAST.CDS.444, ERR1204051.contigs.RAST.CDS.1649, ERR1204051.contigs.RAST.CDS.2816, ERR1204051.contigs.RAST.CDS.46, ERR1204051.contigs.RAST.CDS.981, ERR1204051.contigs.RAST.CDS.1919, ERR1204051.contigs.RAST.CDS.1055, ERR1204051.contigs.RAST.CDS.192